# Phosphotransferase system (PTS) - Mycoplasma seminis
KEGG pathway mses02060
Organism: Mycoplasma seminis (Prokaryotes > Bacteria > Mycoplasmatota > Mycoplasma)
Derived from the reference map by orthology, which does not show that the pathway is active here.
Class: Environmental Information Processing > Membrane transport

[Genes]
Q8852_01055: HPr family phosphocarrier protein [K02784]
